Organism: Kribbella flavida DSM 17836, genome GCF_000024345.1 (Actinomycetota); 7 of 8 orthologous groups of one pathway present.

- Zwf, Glucose-6-phosphate dehydrogenase (COG0364; EC 1.1.1.49): KFLA_RS16210 (WP_012920886.1, 515 aa), KFLA_RS25170 (WP_012922647.1, 498 aa)
- Pgl, 6-phosphogluconolactonase (COG0363; EC 3.1.1.31): KFLA_RS16200 (WP_012920884.1, 293 aa)
- Gnd, 6-phosphogluconate dehydrogenase (COG0362; EC 1.1.1.44): KFLA_RS09290 (WP_012919529.1, 479 aa)
- Rpe, Ribulose-5-phosphate 3-epimerase (COG0036; EC 5.1.3.1): KFLA_RS25520 (WP_012922717.1, 222 aa)
- RpiB, Ribose 5-phosphate isomerase B (COG0698; EC 5.3.1.6): KFLA_RS11105 (WP_012919883.1, 158 aa)
- TktA, Transketolase (COG0021; EC 2.2.1.1): KFLA_RS16225 (WP_012920889.1, 737 aa)
- TalB, Transaldolase (COG0176; EC 2.2.1.2): KFLA_RS16220 (WP_012920888.1, 369 aa)
Not found in this genome: RpiA (COG0120)

Pathway or system: Pentose phosphate pathway.
